Organism: Musa acuminata
Source: MapMan bin assignment (PLAZA 5.0)

Phosphatidate phosphatase (8):
Ma02_g24430, Ma03_g01340, Ma04_g25200, Ma05_g09710, Ma06_g03080, Ma06_g03100, Ma08_g17770, Ma10_g25460

Phosphatidate phosphatase (1):
Ma04_g36830

Phosphatidate phosphatase (3):
Ma07_g15410, Ma10_g22920, Ma10_g27130

Phosphatidate phosphatase (1):
Ma10_g20610

MapMan bin: Lipid metabolism > glycerolipid biosynthesis > diacylglycerol
Identifier: 5.2.2
Parent bin: Lipid metabolism > glycerolipid biosynthesis
Child terms with annotated genes: Lipid metabolism > glycerolipid biosynthesis > diacylglycerol > phosphatidate phosphatase (LPP-alpha) (8); Lipid metabolism > glycerolipid biosynthesis > diacylglycerol > phosphatidate phosphatase (LPP-beta) (1); Lipid metabolism > glycerolipid biosynthesis > diacylglycerol > phosphatidate phosphatase (LPP-gamma) (3); Lipid metabolism > glycerolipid biosynthesis > diacylglycerol > phosphatidate phosphatase (LPP-epsilon) (1)
